# Chemical carcinogenesis - receptor activation - Theropithecus gelada (gelada)
KEGG pathway tge05207
Organism: Theropithecus gelada (gelada) (Eukaryotes > Animals > Mammals > Primates)
Genes are placed on KEGG's reference pathway by orthology. The organism may not use every step.
Class: Human Diseases > Cancer: overview

Carcinogenesis is a multistage process that consists of initiation, promotion, and progression stages. Chemicals or environmental factors may act at any of these stages to induce and/or enhance the carcinogenic process. Based on their mode-of-action, carcinogens can be classified as genotoxic or non-genotoxic. Genotoxic agent begins their action at the deoxyribonucleic acid (DNA) level, causing DNA damage through several mechanisms. Non-genotoxic carcinogens are chemicals that cause the development of tumors through multiple non-genotoxic events and epigenetic alterations without direct interaction with DNA. One non-genotoxic mechanism involves receptor activation. Biological mechanisms involving receptor activation fall into two broad categories: (i) those that involve cell surface receptors and some intracellular receptors that activate signal transduction pathways, resulting in biological responses, including gene transcription, and (ii) those that involve intracellular receptors that translocate into the nucleus and act as transcription factors regulating gene expression. Both classes of receptors can be involved in mechanisms of carcinogenesis.

[Interactions and regulation (reference wiring, genes placed by orthology)]
- Nicotine activates CHRNA7, CHRNA4/CHRNB2, CHRNA3/CHRNB4 and CHRNA3/CHRNB2.
- CHRNA4/CHRNB2 activates JAK2.
- JAK2 activates STAT3.
- STAT3 induces expression of IKBKE and CCND1.
- CHRNA7 activates ARRB1/ARRB2 and JAK2.
- ARRB1/ARRB2 activates SRC.
- SRC activates RAF1.
- RAF1 activates RB1.
- RB1 has lost its interaction with E2F1.
- E2F1 induces expression of BIRC5/112631442 [BIRC5], BIRC8/XIAP, CDC6 and CDC25A.
- 4-(N-Nitrosomethylamino)-1-(3-pyridyl)-1-butanone activates CHRNA7, CHRNA4/CHRNB2, CHRNA3/CHRNB4 and CHRNA3/CHRNB2.
- N'-Nitrosonornicotine activates CHRNA7, CHRNA4/CHRNB2, CHRNA3/CHRNB4 and CHRNA3/CHRNB2.
- Calcium cation activates PIK3CA group (PIK3CA, PIK3CB, PIK3CD, PIK3R2, PIK3R3, PIK3R1) and HRAS/KRAS/NRAS.
- PIK3CA group activates Phosphatidylinositol-3,4,5-trisphosphate.
- Phosphatidylinositol-3,4,5-trisphosphate activates AKT3/AKT2/AKT1.
- AKT3/AKT2/AKT1 activates MTOR, NFKB1/RELA and BIRC5/112631442 [BIRC5].
- HRAS/KRAS/NRAS activates RAF1.
- RAF1 activates MAP2K1/MAP2K2 by phosphorylation.
- MAP2K1/MAP2K2 activates MAPK3/MAPK1 by phosphorylation.
- MAPK3/MAPK1 activates FOS, JUN, MYC and BCL2.
- Serotonin indirectly activates PRKCA/PRKCB/PRKCG.
- PRKCA/PRKCB/PRKCG activates RAF1.
- Bombesin indirectly activates PRKCA/PRKCB/PRKCG.
- L-Adrenaline activates ADRB1/ADRB2/ADRB3.
- ADRB1/ADRB2/ADRB3 activates GNAS/112632630 [GNAS] and GNAI2/GNAI1/GNAI3.
- GNAI2/GNAI1/GNAI3 activates PIK3CA group.
- AKT3/AKT2/AKT1 inhibits BAD by phosphorylation.
- GNAS/112632630 [GNAS] activates ADCY1 group (ADCY1, ADCY2, ADCY3, ADCY4, ADCY5, ADCY6, ADCY7, ADCY8, ADCY9).
- ADCY1 group activates 3',5'-Cyclic AMP.
- 3',5'-Cyclic AMP activates PRKACG/PRKACA/PRKACB.
- PRKACG/PRKACA/PRKACB activates CREB1 group (CREB1, ATF2, ATF4, CREB3L1, CREB3, CREB3L3, CREB3L2, CREB3L4, CREB5, ATF6B) by phosphorylation.
- L-Noradrenaline activates ADRB1/ADRB2/ADRB3.
- Nicotine activates ADRB1/ADRB2/ADRB3 and CHRNA9.
- CHRNA9 activates PIK3CA group.
- PIK3CA group activates RPS6KA6 group (RPS6KA6, RPS6KA3, RPS6KA2, RPS6KA1).
- AKT3/AKT2/AKT1 activates ESR1/ESR2 by phosphorylation.
- RPS6KA6 group activates ESR1/ESR2.
- 4-(N-Nitrosomethylamino)-1-(3-pyridyl)-1-butanone activates ADRB1/ADRB2/ADRB3 and CHRNA9.
- Bisphenol A activates ESR1/ESR2.
- ESR1/ESR2 activates SRC.
- SRC activates HRAS/KRAS/NRAS.
- MAPK3/MAPK1 activates ESR1/ESR2 by phosphorylation.
- Estradiol-17beta activates ESR1/ESR2.
- Bisphenol A activates EGFR.
- EGFR activates GRB2.
- GRB2 activates SOS1/SOS2.
- SOS1/SOS2 activates HRAS/KRAS/NRAS.
- The complex of VDR/FOS/JUN + ESR1/ESR2 induces expression of CHRNA9 and CCND3.
- Arsenite/Sodium arsenite activates EGFR.
- EGFR activates PIK3CA group.
- AKT3/AKT2/AKT1 indirectly activates MTOR.
- MTOR inhibits EIF4EBP1 by phosphorylation.
- MTOR activates RPS6KB2/RPS6KB1 by phosphorylation.
- Progesterone activates PAQR7/PAQR8/PAQR5, PGR and AR.
- PAQR7/PAQR8/PAQR5 activates PIK3CA group.
- Medroxyprogesterone acetate activates PAQR7/PAQR8/PAQR5, the complex of PGR + SRC, PGR and AR.
- The complex of PGR + SRC activates PIK3CA group and GRB2.
- PGR induces expression of CCND1, TNFSF11, STAT5B/112610117 [STAT5A], BCL6, KLF5, KLF4, WNT1, NOTCH2 and JAG1.
- ESR1/ESR2 induces expression of EGF, FGF4 group (FGF4, FGF3, FGF9, FGF22, FGF16, FGF5, FGF18, FGF10, FGF7, FGF17, FGF20, FGF8, FGF6) and DLL3/DLL1/DLL4.
- 2,3,7,8-Tetrachlorodibenzodioxin activates AHR.
- Benzo[a]pyrene activates AHR.
- Hexachlorobenzene activates AHR.
- 3,3',4,4',5-Pentachlorobiphenyl activates AHR.
- DDT activates NR1I3.
- The complex of AHR + ARNT induces expression of CYP1A1, CYP1B1, EPHX1 group (EPHX1, EPHX2, EPHX3, EPHX4), MGST3 group (MGST3, GSTM1, GSTM3, GSTM2, GSTM4, GSTA4, MGST2, GSTO2, GSTO1, GSTT2B, MGST1, 112608562 [GST], 112615486 [GST], 112620616 [GST], 112622506 [GST], 112622507 [GST], 112622508 [GST], 112622509 [GST], 112632541 [GST], 112633418 [GST], 112633539 [GST]), UGT2B4 group (UGT2B4, UGT2A3, UGT1A6, 112614480 [UGT], 112614481 [UGT], 112615319 [UGT], 112624278 [UGT], 112624279 [UGT], 112624280 [UGT], 112624281 [UGT], 112624282 [UGT], 112624646 [UGT], 112624786 [UGT], 112624823 [UGT]) and 112617245 [CYP2B6]/112617418 [CYP2B6].
- Bis(2-ethylhexyl)phthalate activates PPARA.
- Di(2-ethylhexyl) adipate activates PPARA.
- Nafenopin activates PPARA.
- Clofibrate activates PPARA.
- Phenobarbital activates NR1I3.
- Gemfibrozil activates PPARA.
- Trichloroacetate activates PPARA.
- The complex of NR1I3 + RXRA/RXRB/RXRG induces expression of 112617245 [CYP2B6]/112617418 [CYP2B6], CYP3A4 and CYP1A1/CYP1A2.
- PPARA binds RXRA/RXRB/RXRG.

[Genes]
- 112614480: UDP-glucuronosyltransferase 1-3-like [K00699; EC 2.4.1.17]
- 112614481: UDP-glucuronosyltransferase 1-3-like [K00699; EC 2.4.1.17]
- 112615319: LOW QUALITY PROTEIN: UDP-glucuronosyltransferase 1-8-like [K00699; EC 2.4.1.17]
- 112624278: UDP-glucuronosyltransferase 2B9 isoform X1 [K00699; EC 2.4.1.17]
- 112624279: UDP-glucuronosyltransferase 2B9-like isoform X1 [K00699; EC 2.4.1.17]
- 112624280: UDP-glucuronosyltransferase 2B33 isoform X1 [K00699; EC 2.4.1.17]
- 112624281: UDP-glucuronosyltransferase 2B23 isoform X1 [K00699; EC 2.4.1.17]
- 112624282: UDP-glucuronosyltransferase 2B19 isoform X1 [K00699; EC 2.4.1.17]
- UGT2B4 (112624284): UDP-glucuronosyltransferase 2B30 isoform X1 [K00699; EC 2.4.1.17]
- UGT2A3 (112624285): UDP-glucuronosyltransferase 2A3 [K00699; EC 2.4.1.17]
- 112624646: UDP-glucuronosyltransferase 2A1 isoform X1 [K00699; EC 2.4.1.17]
- 112624786: UDP-glucuronosyltransferase 2B20 isoform X1 [K00699; EC 2.4.1.17]
- 112624823: UDP-glucuronosyltransferase 2B18 isoform X1 [K00699; EC 2.4.1.17]
- UGT1A6 (112636116): UDP-glucuronosyltransferase 1-5 isoform X1 [K00699; EC 2.4.1.17]
- MGST3 (112608193): microsomal glutathione S-transferase 3 isoform X1 [K00799; EC 2.5.1.18]
- 112608562: LOW QUALITY PROTEIN: glutathione S-transferase A1-like [K00799; EC 2.5.1.18]
- 112615486: glutathione S-transferase omega-1-like isoform X1 [K00799; EC 2.5.1.18]
- GSTM1 (112617555): glutathione S-transferase Mu 1 isoform X1 [K00799; EC 2.5.1.18]
- 112620616: glutathione S-transferase Mu 5-like [K00799; EC 2.5.1.18]
- GSTM3 (112621167): glutathione S-transferase Mu 3 isoform X1 [K00799; EC 2.5.1.18]
- GSTM2 (112621171): glutathione S-transferase Mu 2 isoform X1 [K00799; EC 2.5.1.18]
- GSTM4 (112621181): LOW QUALITY PROTEIN: glutathione S-transferase Mu 1-like [K00799; EC 2.5.1.18]
- 112622506: glutathione S-transferase A5 [K00799; EC 2.5.1.18]
- 112622507: glutathione S-transferase A3 isoform X1 [K00799; EC 2.5.1.18]
- 112622508: glutathione S-transferase A1 [K00799; EC 2.5.1.18]
- 112622509: glutathione S-transferase A2-like [K00799; EC 2.5.1.18]
- GSTA4 (112623241): glutathione S-transferase A4 isoform X1 [K00799; EC 2.5.1.18]
- MGST2 (112624568): microsomal glutathione S-transferase 2 isoform X1 [K00799; EC 2.5.1.18]
- GSTO2 (112631543): glutathione S-transferase omega-2 isoform X1 [K00799; EC 2.5.1.18]
- GSTO1 (112631835): glutathione S-transferase omega-1 isoform X1 [K00799; EC 2.5.1.18]
- 112632541: glutathione S-transferase theta-4-like [K00799; EC 2.5.1.18]
- GSTT2B (112633149): glutathione S-transferase theta-2B isoform X1 [K00799; EC 2.5.1.18]
- 112633418: glutathione S-transferase theta-4-like [K00799; EC 2.5.1.18]
- 112633539: glutathione S-transferase theta-1 isoform X1 [K00799; EC 2.5.1.18]
- MGST1 (112633995): microsomal glutathione S-transferase 1 [K00799; EC 2.5.1.18]
- PIK3CA (112618874): phosphatidylinositol 4,5-bisphosphate 3-kinase catalytic subunit alpha isoform [K00922; EC 2.7.1.153]
- PIK3CB (112619294): phosphatidylinositol 4,5-bisphosphate 3-kinase catalytic subunit beta isoform [K00922; EC 2.7.1.153]
- PIK3CD (112634042): phosphatidylinositol 4,5-bisphosphate 3-kinase catalytic subunit delta isoform [K00922; EC 2.7.1.153]
- EPHX1 (112623225): epoxide hydrolase 1 [K01253; EC 3.3.2.9]
- BAD (112606473): bcl2-associated agonist of cell death isoform X1 [K02158]
- BCL2 (112611529): apoptosis regulator Bcl-2 isoform X1 [K02161]
- CDC6 (112609879): cell division control protein 6 [K02213]
- NFKB1 (112624752): nuclear factor NF-kappa-B p105 subunit isoform X1 [K02580]
- PIK3R2 (112612001): phosphatidylinositol 3-kinase regulatory subunit beta isoform X1 [K02649]
- PIK3R3 (112614522): phosphatidylinositol 3-kinase regulatory subunit gamma isoform X1 [K02649]
- PIK3R1 (112625914): phosphatidylinositol 3-kinase regulatory subunit alpha isoform X1 [K02649]
- PRKCA (112609643): protein kinase C alpha type [K02677; EC 2.7.11.13]
- HRAS (112607359): GTPase HRas isoform X1 [K02833]
- SOS1 (112604731): son of sevenless homolog 1 isoform X1 [K03099]
- SOS2 (112628758): LOW QUALITY PROTEIN: son of sevenless homolog 2 [K03099]
- WNT1 (112635320): proto-oncogene Wnt-1 [K03209]
- HSP90AB1 (112623675): heat shock protein HSP 90-beta isoform X1 [K04079]
- HSP90AA1 (112628278): heat shock protein HSP 90-alpha [K04079]
- ADRB1 (112631736): beta-1 adrenergic receptor [K04141]
- ADRB2 (112626221): beta-2 adrenergic receptor [K04142]
- ADRB3 (112630416): LOW QUALITY PROTEIN: beta-3 adrenergic receptor [K04143]
- CACNA1A (112612428): voltage-dependent P/Q-type calcium channel subunit alpha-1A isoform X1 [K04344]
- PRKACG (112608183): cAMP-dependent protein kinase catalytic subunit gamma [K04345; EC 2.7.11.11]
- PRKACA (112612552): cAMP-dependent protein kinase catalytic subunit alpha isoform X1 [K04345; EC 2.7.11.11]
- PRKACB (112618864): cAMP-dependent protein kinase catalytic subunit beta isoform X1 [K04345; EC 2.7.11.11]
- EGF (112624610): pro-epidermal growth factor isoform X1 [K04357]
- FGF4 (112606831): fibroblast growth factor 4 [K04358]
- FGF3 (112607217): fibroblast growth factor 3 [K04358]
- FGF9 (112610592): fibroblast growth factor 9 [K04358]
- FGF22 (112612323): LOW QUALITY PROTEIN: fibroblast growth factor 22 [K04358]
- FGF16 (112616411): fibroblast growth factor 16 [K04358]
- FGF5 (112624795): fibroblast growth factor 5 isoform X1 [K04358]
- FGF18 (112626373): fibroblast growth factor 18 [K04358]
- FGF10 (112626403): fibroblast growth factor 10 [K04358]
- FGF7 (112628041): fibroblast growth factor 7 isoform X1 [K04358]
- FGF17 (112630377): fibroblast growth factor 17 isoform X1 [K04358]
- FGF20 (112630484): fibroblast growth factor 20 [K04358]
- FGF8 (112631781): fibroblast growth factor 8 isoform X1 [K04358]
- FGF6 (112635323): fibroblast growth factor 6 [K04358]
- EGFR (112620091): epidermal growth factor receptor isoform X1 [K04361; EC 2.7.10.1]
- GRB2 (112608918): growth factor receptor-bound protein 2 isoform X1 [K04364]
- RAF1 (112619721): RAF proto-oncogene serine/threonine-protein kinase isoform X1 [K04366; EC 2.7.11.1]
- MAP2K1 (112627624): dual specificity mitogen-activated protein kinase kinase 1 isoform X1 [K04368; EC 2.7.12.2]
- MAP2K2 (112612394): LOW QUALITY PROTEIN: dual specificity mitogen-activated protein kinase kinase 2 [K04369; EC 2.7.12.2]
- MAPK3 (112614214): mitogen-activated protein kinase 3 isoform X1 [K04371; EC 2.7.11.24]
- MAPK1 (112632792): mitogen-activated protein kinase 1 isoform X1 [K04371; EC 2.7.11.24]
- RPS6KA6 (112615705): ribosomal protein S6 kinase alpha-6 [K04373; EC 2.7.11.1]
- RPS6KA3 (112616634): ribosomal protein S6 kinase alpha-3 isoform X1 [K04373; EC 2.7.11.1]
- RPS6KA2 (112622271): ribosomal protein S6 kinase alpha-2 isoform X1 [K04373; EC 2.7.11.1]
- RPS6KA1 (112630760): ribosomal protein S6 kinase alpha-1 isoform X1 [K04373; EC 2.7.11.1]
- ATF4 (112632664): cyclic AMP-dependent transcription factor ATF-4 isoform X1 [K04374]
- MYC (112630275): myc proto-oncogene protein [K04377]
- FOS (112628560): proto-oncogene c-Fos isoform X1 [K04379]
- ARRB1 (112606510): beta-arrestin-1 isoform X1 [K04439]
- ARRB2 (112609501): beta-arrestin-2 isoform X1 [K04439]
- JAK2 (112608270): tyrosine-protein kinase JAK2 isoform X1 [K04447; EC 2.7.10.2]
- JUN (112619625): transcription factor AP-1 [K04448]
- ATF2 (112636593): cyclic AMP-dependent transcription factor ATF-2 isoform X1 [K04450]
- AKT3 (112609286): RAC-gamma serine/threonine-protein kinase isoform X1 [K04456; EC 2.7.11.1]
- AKT2 (112612288): RAC-beta serine/threonine-protein kinase isoform X1 [K04456; EC 2.7.11.1]
- AKT1 (112629473): RAC-alpha serine/threonine-protein kinase isoform X1 [K04456; EC 2.7.11.1]
- CCND1 (112605640): G1/S-specific cyclin-D1 isoform X1 [K04503]
- GNAI2 (112618989): guanine nucleotide-binding protein G(i) subunit alpha-2 isoform X1 [K04630]
- GNAI1 (112620903): guanine nucleotide-binding protein G(i) subunit alpha-1 isoform X1 [K04630]
- GNAI3 (112625820): guanine nucleotide-binding protein G(k) subunit alpha [K04630]
- GNAS (112632629): guanine nucleotide-binding protein G(s) subunit alpha isoforms XLas isoform X1 [K04632]
- 112632630: guanine nucleotide-binding protein G(s) subunit alpha [K04632]
- RPS6KB2 (112607060): ribosomal protein S6 kinase beta-2 isoform X1 [K04688; EC 2.7.11.1]
- RPS6KB1 (112609664): ribosomal protein S6 kinase beta-1 isoform X1 [K04688; EC 2.7.11.1]
- STAT3 (112608953): signal transducer and activator of transcription 3 isoform X1 [K04692]
- BIRC8 (112605321): LOW QUALITY PROTEIN: baculoviral IAP repeat-containing protein 8 [K04725; EC 2.3.2.27]
- XIAP (112616539): E3 ubiquitin-protein ligase XIAP [K04725; EC 2.3.2.27]
- RELA (112605794): transcription factor p65 isoform X1 [K04735]
- CHRNA3 (112627591): nicotinic acetylcholine receptor alpha-3 [K04805]
- CHRNA4 (112633284): nicotinic acetylcholine receptor alpha-4 [K04806]
- CHRNA7 (112627602): neuronal acetylcholine receptor subunit alpha-7 isoform X1 [K04809]
- CHRNA9 (112625201): nicotinic acetylcholine receptor alpha-9 [K04810]
- CHRNB2 (112618218): nicotinic acetylcholine receptor beta-2 [K04813]
- CHRNB4 (112627841): nicotinic acetylcholine receptor beta-4 [K04815]
- CACNA1B (112607972): LOW QUALITY PROTEIN: voltage-dependent N-type calcium channel subunit alpha-1B [K04849]
- CACNA1C (112634000): voltage-dependent L-type calcium channel subunit alpha-1C isoform X1 [K04850]
- CACNA1D (112618467): voltage-dependent L-type calcium channel subunit alpha-1D isoform X1 [K04851]
- CACNA1F (112614995): voltage-dependent L-type calcium channel subunit alpha-1F [K04853]
- CACNA1S (112625837): voltage-dependent L-type calcium channel subunit alpha-1S [K04857]
- VEGFA (112622794): vascular endothelial growth factor A isoform X1 [K05448]
- TNFSF11 (112610939): tumor necrosis factor ligand superfamily member 11 isoform X1 [K05473]
- SRC (112633533): proto-oncogene tyrosine-protein kinase Src [K05704; EC 2.7.10.2]
- CREB1 (112636017): cyclic AMP-responsive element-binding protein 1 isoform X1 [K05870]
- DLL3 (112612488): delta-like protein 3 isoform X1 [K06051]
- DLL1 (112622786): delta-like protein 1 [K06051]
- DLL4 (112627709): LOW QUALITY PROTEIN: delta-like protein 4 [K06051]
- JAG1 (112633075): protein jagged-1 isoform X1 [K06052]
- RB1 (112610754): retinoblastoma-associated protein [K06618]
- CDC25A (112618658): M-phase inducer phosphatase 1 isoform X1 [K06645; EC 3.1.3.48]
- MTOR (112623568): serine/threonine-protein kinase mTOR [K07203; EC 2.7.11.1]
- EIF4EBP1 (112630672): eukaryotic translation initiation factor 4E-binding protein 1 [K07205]
- IKBKE (112606745): inhibitor of nuclear factor kappa-B kinase subunit epsilon isoform X1 [K07211; EC 2.7.11.10]
- PPARA (112633545): peroxisome proliferator-activated receptor alpha [K07294]
- CYP1A1 (112627760): cytochrome P450 1A1 [K07408; EC 1.14.14.1]
- CYP1A2 (112627775): cytochrome P450 1A2 [K07409; EC 1.14.14.1]
- CYP1B1 (112637014): cytochrome P450 1B1 isoform X1 [K07410; EC 1.14.14.1]
- KRAS (112634105): GTPase KRas isoform X1 [K07827]
- NRAS (112619416): GTPase NRas isoform X1 [K07828]
- ADCY1 (112620936): adenylate cyclase type 1 isoform X1 [K08041; EC 4.6.1.1]
- ADCY2 (112625956): adenylate cyclase type 2 [K08042; EC 4.6.1.1]
- ADCY3 (112604540): adenylate cyclase type 3 isoform X1 [K08043; EC 4.6.1.1]
- ADCY4 (112629482): adenylate cyclase type 4 [K08044; EC 4.6.1.1]
- ADCY5 (112618524): adenylate cyclase type 5 [K08045; EC 4.6.1.1]
- ADCY6 (112635149): adenylate cyclase type 6 [K08046; EC 4.6.1.1]
- ADCY7 (112613998): adenylate cyclase type 7 isoform X1 [K08047; EC 4.6.1.1]
- ADCY8 (112630332): adenylate cyclase type 8 isoform X1 [K08048; EC 4.6.1.1]
- ADCY9 (112614524): adenylate cyclase type 9 [K08049; EC 4.6.1.1]
- RXRA (112608151): retinoic acid receptor RXR-alpha isoform X1 [K08524]
- RXRB (112622109): retinoic acid receptor RXR-beta isoform X1 [K08525]
- RXRG (112629339): retinoic acid receptor RXR-gamma isoform X1 [K08526]
- VDR (112635044): vitamin D3 receptor isoform X1 [K08539]
- NR1I3 (112631184): nuclear receptor subfamily 1 group I member 3 isoform X1 [K08541]
- ESR1 (112623840): estrogen receptor isoform X1 [K08550]
- ESR2 (112628499): estrogen receptor beta isoform X1 [K08551]
- PGR (112606185): progesterone receptor isoform X1 [K08556]
- AR (112615432): androgen receptor isoform X1 [K08557]
- EPHX2 (112629928): bifunctional epoxide hydrolase 2 isoform X1 [K08726; EC 3.3.2.10, 3.1.3.76]
- BIRC5 (112610215): baculoviral IAP repeat-containing protein 5 isoform X1 [K08731]
- 112631442: baculoviral IAP repeat-containing protein 5 [K08731]
- CREB5 (112621312): cyclic AMP-responsive element-binding protein 5 isoform X1 [K09047]
- CREB3L1 (112607019): cyclic AMP-responsive element-binding protein 3-like protein 1 [K09048]
- CREB3 (112608313): cyclic AMP-responsive element-binding protein 3 [K09048]
- CREB3L3 (112613040): cyclic AMP-responsive element-binding protein 3-like protein 3 isoform X1 [K09048]
- CREB3L2 (112620604): cyclic AMP-responsive element-binding protein 3-like protein 2 [K09048]
- CREB3L4 (112636418): cyclic AMP-responsive element-binding protein 3-like protein 4 isoform X1 [K09048]
- ATF6B (112622249): cyclic AMP-dependent transcription factor ATF-6 beta isoform X1 [K09049]
- AHR (112621224): aryl hydrocarbon receptor [K09093]
- ARNT (112620303): aryl hydrocarbon receptor nuclear translocator isoform X1 [K09097]
- KLF5 (112610997): Krueppel-like factor 5 isoform X1 [K09206]
- HSP90B1 (112634742): endoplasmin [K09487]
- CCND3 (112622480): G1/S-specific cyclin-D3 isoform X1 [K10152]
- 112610117: signal transducer and activator of transcription 5A [K11223]
- STAT5B (112610116): signal transducer and activator of transcription 5B [K11224]
- KPNB1 (112610206): importin subunit beta-1 [K14293]
- KPNA6 (112618927): importin subunit alpha-6/7 [K15042]
- KPNA5 (112622493): importin subunit alpha-6/7 [K15042]
- KPNA2 (112609122): importin subunit alpha-1/8 [K15043]
- 112609565: importin subunit alpha-1/8 [K15043]
- KPNA7 (112621327): importin subunit alpha-1/8 [K15043]
- BCL6 (112618695): B-cell lymphoma 6 protein isoform X1 [K15618]
- PTGES3 (112634184): prostaglandin E synthase 3 isoform X1 [K15730; EC 5.3.99.3]
- E2F1 (112632890): transcription factor E2F1 [K17454]
- CYP3A4 (112621193): cytochrome P450 3A8 isoform X1 [K17689; EC 1.14.13.32, 1.14.14.55, 1.14.14.56, 1.14.14.57, 1.14.14.73, 1.14.14.-]
- 112617245: cytochrome P450 family 2 subfamily B6 [K17709; EC 1.14.14.-]
- 112617418: cytochrome P450 family 2 subfamily B6 [K17709; EC 1.14.14.-]
- AIP (112606405): AH receptor-interacting protein isoform X1 [K17767]
- AIPL1 (112609244): aryl-hydrocarbon-interacting protein-like 1 isoform X1 [K17767]
- KLF4 (112608570): Krueppel-like factor 4 isoform X1 [K17846]
- FGF2 (112624619): fibroblast growth factor 2 [K18497]
- PRKCB (112614190): protein kinase C beta type isoform X1 [K19662; EC 2.7.11.13]
- PRKCG (112613317): protein kinase C gamma type [K19663; EC 2.7.11.13]
- NOTCH2 (112618263): neurogenic locus notch homolog protein 2 isoform X1 [K20994]
- EPHX3 (112613109): epoxide hydrolase 3 [K22368; EC 3.3.2.10]
- EPHX4 (112635449): epoxide hydrolase 4 [K22369; EC 3.3.-.-]
- KPNA3 (112610765): importin subunit alpha-4/3 [K23583]
- KPNA4 (112618534): importin subunit alpha-4/3 [K23583]
- KPNA1 (112618256): importin subunit alpha-5 [K23940]
- PAQR7 (112630229): membrane progestin receptor alpha [K25039]
- PAQR8 (112623360): membrane progestin receptor beta [K25040]
- PAQR5 (112627547): membrane progestin receptor gamma [K25041]
